Organism: Amycolatopsis japonica. Proteins placed by automatic annotation (unreviewed entries).

Sub-pathway: L-homoserine from L-aspartate
Step 1 of 3: aspartate kinase (EC 2.7.2.4). Genes: AJAP_18745 (A0A075UW32), ask (AJAP_39910, A0A075V8R7)
  L-aspartate + ATP = 4-phospho-L-aspartate + ADP [RHEA:23776]
Step 2 of 3: aspartate-semialdehyde dehydrogenase (EC 1.2.1.11). Genes: asd (AJAP_39905, A0A075VCX9)
  L-aspartate 4-semialdehyde + phosphate + NADP(+) = 4-phospho-L-aspartate + NADPH + H(+) [RHEA:24284]
Step 3 of 3: homoserine dehydrogenase (EC 1.1.1.3). Genes: hom (AJAP_06025, A0A075UMN1)
  L-homoserine + NAD(+) = L-aspartate 4-semialdehyde + NADH + H(+) [RHEA:15757]
  L-homoserine + NADP(+) = L-aspartate 4-semialdehyde + NADPH + H(+) [RHEA:15761]

Sub-pathway: L-methionine from L-homocysteine (MetE route)
Step 1 of 1: 5-methyltetrahydropteroyltriglutamate--homocysteine S-methyltransferase (EC 2.1.1.14). Genes: metE (AJAP_24540, A0A075UUA0)
  5-methyltetrahydropteroyltri-L-glutamate + L-homocysteine = tetrahydropteroyltri-L-glutamate + L-methionine [RHEA:21196]

Sub-pathway: L-methionine from L-homocysteine (MetH route)
Step 1 of 1: methionine synthase (EC 2.1.1.13). Genes: metH (AJAP_10110, A0A075UQW8)
  (6S)-5-methyl-5,6,7,8-tetrahydrofolate + L-homocysteine = (6S)-5,6,7,8-tetrahydrofolate + L-methionine [RHEA:11172]

Sub-pathway: O-acetyl-L-homoserine from L-homoserine
Step 1 of 1: homoserine O-acetyltransferase (EC 2.3.1.31). Genes: metX (AJAP_05405, A0A075UNL1)
  L-homoserine + acetyl-CoA = O-acetyl-L-homoserine + CoA [RHEA:13701]

Pathway: L-methionine biosynthesis via de novo pathway (amino-acid biosynthesis) in Amycolatopsis japonica.
